Galactose metabolism - Mycolicibacterium madagascariense
KEGG pathway mmag00052
Organism: Mycolicibacterium madagascariense (Prokaryotes > Bacteria > Actinomycetota > Mycolicibacterium)
Genes are placed on KEGG's reference pathway by orthology. The organism may not use every step.
Class: Metabolism > Carbohydrate metabolism

[Galactose degradation, Leloir pathway, galactose => alpha-D-glucose-1P (module M00632, complete in this genome)]
1) D-Galactose <=> alpha-D-Galactose (R10619, EC 5.1.3.3). Catalysed by aldose 1-epimerase: MMAD_07050.
2) alpha-D-Galactose => alpha-D-Galactose 1-phosphate. ATP + alpha-D-Galactose <=> ADP + alpha-D-Galactose 1-phosphate (R01092, EC 2.7.1.6). Catalysed by galactokinase: galK (MMAD_16880).
3) alpha-D-Galactose 1-phosphate + UDP-glucose <=> UDP-alpha-D-galactose + D-Glucose 1-phosphate. UDP-glucose + alpha-D-Galactose 1-phosphate <=> D-Glucose 1-phosphate + UDP-alpha-D-galactose (R00955, EC 2.7.7.12). Catalysed by UDPglucose--hexose-1-phosphate uridylyltransferase: galT (MMAD_16890).
4) UDP-alpha-D-galactose <=> UDP-glucose. UDP-glucose <=> UDP-alpha-D-galactose (R00291, EC 5.1.3.2). Catalysed by UDP-glucose 4-epimerase: MMAD_38150, MMAD_48070, MMAD_49350, MMAD_08620.

[Further reactions]
UDP-alpha-D-galactose <=> UDP-alpha-D-galactofuranose (R00505, EC 5.4.99.9). Catalysed by UDP-galactopyranose mutase: glf (MMAD_51800).
D-Tagatose 6-phosphate <=> D-Tagatose 1,6-bisphosphate. D-Tagatose 6-phosphate + ATP <=> D-Tagatose 1,6-bisphosphate + ADP (R03236, EC 2.7.1.11). Catalysed by ATP-dependent phosphofructokinase / diphosphate-dependent phosphofructokinase: pfkA (MMAD_20820).
D-Tagatose 1,6-bisphosphate <=> Glycerone phosphate + D-Glyceraldehyde 3-phosphate (R01069, EC 4.1.2.40). Catalysed by D-tagatose-1,6-bisphosphate aldolase subunit GatZ/KbaZ: MMAD_52230.
alpha-D-Glucose <=> alpha-D-Glucose 6-phosphate. ATP + alpha-D-Glucose <=> ADP + alpha-D-Glucose 6-phosphate (R01786, EC 2.7.1.2). Catalysed by glucokinase: MMAD_10700.
alpha-D-Galactosyl-(1->3)-1D-myo-inositol <=> D-Galactose + myo-Inositol. alpha-D-Galactosyl-(1->3)-1D-myo-inositol + H2O <=> myo-Inositol + D-Galactose (R01194, EC 3.2.1.22). Catalysed by alpha-galactosidase: MMAD_41740, MMAD_16850.
Raffinose => Sucrose. Raffinose + H2O <=> D-Galactose + Sucrose (R01103, EC 3.2.1.22). Catalysed by alpha-galactosidase: MMAD_41740, MMAD_16850.
Sucrose => D-Glucose + D-Fructose. Sucrose + H2O <=> D-Fructose + D-Glucose (R00801, EC 3.2.1.20). Catalysed by alpha-glucosidase: MMAD_37980, MMAD_10570.
Melibiose => D-Galactose + D-Glucose. Melibiose + H2O <=> D-Galactose + D-Glucose (R01101, EC 3.2.1.22). Catalysed by alpha-galactosidase: MMAD_41740, MMAD_16850.
Stachyose => D-Galactose + Raffinose. Stachyose + H2O <=> Raffinose + D-Galactose (R03634, EC 3.2.1.22). Catalysed by alpha-galactosidase: MMAD_41740, MMAD_16850.
D-Gal alpha 1->6D-Gal alpha 1->6D-Glucose => Melibiose + D-Galactose. D-Gal alpha 1->6D-Gal alpha 1->6D-Glucose + H2O <=> D-Galactose + Melibiose (R05549, EC 3.2.1.22). Catalysed by alpha-galactosidase: MMAD_41740, MMAD_16850.
D-Glucose 1-phosphate <=> UDP-glucose. UTP + D-Glucose 1-phosphate <=> Diphosphate + UDP-glucose (R00289, EC 2.7.7.9). Catalysed by UTP--glucose-1-phosphate uridylyltransferase: galU (MMAD_44760).
D-Glucose 1-phosphate <=> alpha-D-Glucose 6-phosphate (R00959, EC 5.4.2.2). Catalysed by phosphoglucomutase: pgm (MMAD_18040).
3-beta-D-Galactosyl-sn-glycerol <=> Glycerol + D-Galactose. 3-beta-D-Galactosyl-sn-glycerol + H2O <=> D-Galactose + Glycerol (R01104, EC 3.2.1.22). Catalysed by alpha-galactosidase: MMAD_41740, MMAD_16850.
Epimelibiose <=> D-Mannose + D-Galactose. Epimelibiose + H2O <=> D-Mannose + D-Galactose (R01329, EC 3.2.1.22). Catalysed by alpha-galactosidase: MMAD_41740, MMAD_16850.
Melibiitol <=> D-Sorbitol + D-Galactose. Melibiitol + H2O <=> D-Sorbitol + D-Galactose (R02926, EC 3.2.1.22). Catalysed by alpha-galactosidase: MMAD_41740, MMAD_16850.
D-Galactosamine 6-phosphate => D-Tagatose 6-phosphate. D-Galactosamine 6-phosphate + H2O <=> D-Tagatose 6-phosphate + Ammonia (R08365, EC 3.5.99.-). Catalysed by D-galactosamine 6-phosphate deaminase/isomerase: MMAD_52240.

[Modules complete in this genome]
Galactose degradation, Leloir pathway, galactose => alpha-D-glucose-1P (M00632)
UDP-Gal biosynthesis, Gal => UDP-Gal (M00554)
UDP-Galf biosynthesis, UDP-Glc => UDP-Galf (M01004)
